Organism: Oropetium thomaeum
Source: OthomaeumCyc enzyme list, placed on PMN pathways by enzyme name (computationally predicted pathway/genome database)

Reactions in order:
1. H+ + nitrate + NADH => nitrite + H2O + NAD+ (EC 1.7.1.1)
   enzyme: nitrate reductase, encoded by Oropetium_20150105_04351, Oropetium_20150105_02593, Oropetium_20150105_20423
2. nitrite + 6 reduced ferredoxin [iron-sulfur] cluster + 8 H+ => ammonium + 2 H2O + 6 oxidized ferredoxin [iron-sulfur] cluster (EC 1.7.7.1)
   enzyme: ferredoxin--nitrite reductase, encoded by Oropetium_20150105_04315
3. ammonium + L-glutamate + ATP => H+ + L-glutamine + ADP + phosphate (EC 6.3.1.2)
   enzyme: glutamine synthetase, encoded by Oropetium_20150105_08892, Oropetium_20150105_01942, Oropetium_20150105_19965, Oropetium_20150105_04119, Oropetium_20150105_08006, Oropetium_20150105_00546

Genes (10): Oropetium_20150105_04351, Oropetium_20150105_02593, Oropetium_20150105_20423, Oropetium_20150105_04315, Oropetium_20150105_08892, Oropetium_20150105_01942, Oropetium_20150105_19965, Oropetium_20150105_04119, Oropetium_20150105_08006, Oropetium_20150105_00546

This is the pathway nitrate reduction II (assimilatory)

Identifier: PWY-381
Synonyms: nitrate assimilation
Pathway class: Nitrate Reduction
Evidence in the reference record: computational

Summary (from the reference record of this pathway):
In plants, nitrate is an important source of nitrogen. Nitrate assimilation begins with the uptake of nitrate from the soil by the root. Root epidermal and cortical cells are the first to actively transport nitrate into their cytosols. Nitrate then crosses the endodermis of the root and is released into the xylem. After long distance transport up the xylem, nitrate is again actively transported into the cells of the leaf. Once in the cell, nitrate can be stored in the vacuole (due to toxicity) or reduced to nitrite by the enzyme nitrate reductase (NR). Nitrite is transported into the chloroplast, where it is reduced to ammonia by nitrite reductase (NiR). The final step of the pathway is the incorporation of ammonia into glutamine by glutamine synthetase.
